# WNT10A
Organism: Pan troglodytes

Receptors in cell-cell communication lists:
- FZD1: listed by ConnectomeDB2025; inferred from the human pair; PMID 28733458
- FZD10: listed by ConnectomeDB2025; inferred from the human pair; PMID 29844390
- FZD5: listed by ConnectomeDB2025; inferred from the human pair; PMID 28733458
- FZD8: listed by ConnectomeDB2025; inferred from the human pair; PMID 28733458
- LRP6: listed by ConnectomeDB2025; inferred from the human pair; PMID 20713706